Organism: Halobacteriovorax marinus SJ, genome GCF_000210915.2 (Bdellovibrionota); 41 of 67 orthologous groups of one pathway present.

- DusA, tRNA-dihydrouridine synthase (COG0042; EC 1.3.1.91): BMS_RS05645 (WP_014243837.1, 322 aa), BMS_RS10230 (WP_014244741.1, 363 aa), BMS_RS17220 (WP_157868305.1, 329 aa)
- MiaA, tRNA A37 N6-isopentenylltransferase MiaA (COG0324; EC 2.5.1.75): BMS_RS13120 (WP_014245305.1, 325 aa)
- MiaB, tRNA A37 methylthiotransferase MiaB (COG0621; EC 2.8.4.3): BMS_RS02510 (WP_014243216.1, 433 aa), BMS_RS12685 (WP_014245220.1, 492 aa), BMS_RS15270 (WP_014245725.1, 458 aa)
- TsaB, tRNA A37 threonylcarbamoyladenosine modification protein TsaB (COG1214): BMS_RS01175 (WP_014242956.1, 204 aa)
- TsaC, tRNA A37 threonylcarbamoyladenosine synthetase subunit TsaC/SUA5/YrdC (COG0009; EC 2.7.7.87): BMS_RS13235 (WP_044557618.1, 195 aa), BMS_RS15570 (WP_014245783.1, 207 aa)
- TsaD, tRNA A37 threonylcarbamoyltransferase TsaD (COG0533; EC 2.3.1.234): BMS_RS03530 (WP_014243414.1, 361 aa)
- TsaE, tRNA A37 threonylcarbamoyladenosine biosynthesis protein TsaE (COG0802): BMS_RS10055 (WP_014244706.1, 151 aa)
- TcdA, tRNA A37 threonylcarbamoyladenosine dehydratase (COG1179): BMS_RS07535 (WP_014244215.1, 269 aa), BMS_RS11165 (WP_014244926.1, 258 aa)
- TrmB, tRNA G46 N7-methylase TrmB (COG0220; EC 2.1.1.33): BMS_RS01975 (WP_014243111.1, 231 aa), BMS_RS05310 (WP_044557910.1, 201 aa)
- TrmD, tRNA G37 N-methylase TrmD (COG0336; EC 2.1.1.228): BMS_RS08970 (WP_014244496.1, 249 aa)
- MnmA, tRNA U34 2-thiouridine synthase MnmA/TrmU, contains the PP-loop ATPase domain (COG0482; EC 2.8.1.13): BMS_RS09065 (WP_014244512.1, 382 aa), BMS_RS09075 (WP_044557458.1, 409 aa)
- MnmC, tRNA U34 5-methylaminomethyl-2-thiouridine-forming methyltransferase MnmC (COG4121; EC 2.1.1.61): BMS_RS17490 (WP_269448241.1, 259 aa)
- MnmE, tRNA U34 5-carboxymethylaminomethyl modifying GTPase MnmE/TrmE (COG0486): BMS_RS16480 (WP_014245957.1, 514 aa)
- MnmG, tRNA U34 5-carboxymethylaminomethyl modifying enzyme MnmG/GidA (COG0445): BMS_RS16475 (WP_014245956.1, 615 aa)
- PcnB, tRNA nucleotidyltransferase/poly(A) polymerase (COG0617; EC 2.7.7.72): BMS_RS09900 (WP_014244675.1, 396 aa)
- QueA, S-adenosylmethionine:tRNA-ribosyltransferase-isomerase (queuine synthetase) (COG0809; EC 2.4.99.17): BMS_RS07470 (WP_014244203.1, 348 aa)
- QueC, 7-cyano-7-deazaguanine synthase (queuosine biosynthesis) (COG0603; EC 6.3.4.20): BMS_RS11955 (WP_014245079.1, 233 aa)
- QueD, 6-pyruvoyl-tetrahydropterin synthase (COG0720; EC 4.1.2.50): BMS_RS12440 (WP_014245174.1, 147 aa)
- QueE, 7-carboxy-7-deazaguanine synthase NrdG/QueE (COG0602; EC:4.3.99.3): BMS_RS10455 (WP_014244785.1, 233 aa)
- QueFC, NADPH-dependent 7-cyano-7-deazaguanine reductase QueF, C-terminal domain (COG0780; EC 1.7.1.13): BMS_RS17930 (WP_014244727.1, 181 aa)
- QueG, Epoxyqueuosine reductase QueG (queuosine biosynthesis) (COG1600; EC 1.17.99.6): BMS_RS11890 (WP_014245067.1, 339 aa)
- SpoU, tRNA G18 (ribose-2'-O)-methylase SpoU (COG0566; EC 2.1.1.34): BMS_RS00090 (WP_014242749.1, 256 aa), BMS_RS04500 (WP_014243606.1, 268 aa), BMS_RS13095 (WP_052590694.1, 239 aa), BMS_RS17255 (WP_014245836.1, 252 aa)
- TadA, tRNA(Arg) A34 adenosine deaminase TadA (COG0590; EC 3.5.4.33): BMS_RS00245 (WP_014242777.1, 158 aa)
- RluF, tRNA(Tyr)-35 pseudouridylate synthase RluF (COG1187): BMS_RS02045 (WP_014243125.1, 343 aa)
- Tgt, Queuine/archaeosine tRNA-ribosyltransferase (COG0343; EC 2.4.2.29): BMS_RS07475 (WP_014244204.1, 372 aa), BMS_RS10520 (WP_014244798.1, 380 aa)
- TilS, tRNA(Ile)-lysidine synthase TilS/MesJ or tRNA-C32 2-thiocytidine synthase TtcA (COG0037; EC 6.3.4.19;EC 2.8.1.-): BMS_RS08425 (WP_014244386.1, 430 aa)
- Trm7, tRNA-C32/G34 (ribose-2'-O)-methylase Trm7 (COG0293; EC 2.1.1.205): BMS_RS00515 (WP_014242830.1, 197 aa)
- TrmA, tRNA/tmRNA/rRNA uracil-C5-methylase, TrmA/RlmC/RlmD family (COG2265; EC 2.1.1.35;EC 2.1.1.189;EC 2.1.1.190): BMS_RS14130 (WP_044557652.1, 373 aa)
- TrmFO, Folate-dependent tRNA-U54 methylase TrmFO/GidA (COG1206; EC 2.1.1.74): BMS_RS06300 (WP_014243969.1, 455 aa)
- Dcm, tRNA-C38 C5-methylase DNMT2/TRDMT1 (COG0270; EC 2.1.1.204): BMS_RS09085 (WP_014244516.1, 383 aa)
- CmoM, tRNA-U34 5-carboxymethoxyuridine methylase CmoM (COG2227; EC:2.1.1.-): BMS_RS01470 (WP_014243012.1, 224 aa), BMS_RS01645 (WP_014243046.1, 209 aa), BMS_RS01905 (WP_014243097.1, 245 aa), BMS_RS03155 (WP_014243340.1, 216 aa), BMS_RS16580 (WP_014243045.1, 228 aa)
- TapT, tRNA-U47 aminocarboxypropyltransferase TapT (COG1187; EC:2.5.1.25): BMS_RS02045 (WP_014243125.1, 343 aa)
- TrmK, tRNA-A22 N1-methylase (COG2384; EC 2.1.1.217): BMS_RS08715 (WP_014244445.1, 215 aa)
- TrmL, tRNA(Leu) C34 or U34 (ribose-2'-O)-methylase TrmL, contains SPOUT domain (COG0219; EC 2.1.1.207): BMS_RS14155 (WP_044558184.1, 157 aa)
- TrmN6, tRNA1(Val) A37 N6-methylase TrmN6 (COG4123; EC 2.1.1.223): BMS_RS13230 (WP_044557617.1, 189 aa)
- TrmR, tRNA 5-hydroxyU34 O-methylase TrmR/YrrM (COG4122; EC 2.1.1.-): BMS_RS05225 (WP_014243751.1, 219 aa), BMS_RS10700 (WP_014244833.1, 342 aa)
- Trm14, tRNA-G6 N2-methylase Trm14 (COG0116; EC 2.1.1.256): BMS_RS07015 (WP_014244114.1, 374 aa), BMS_RS14480 (WP_044557665.1, 417 aa)
- TruA, tRNA-U38,U39,U40 pseudouridine synthase TruA (COG0101; EC 5.4.99.12): BMS_RS01195 (WP_014242960.1, 256 aa), BMS_RS11050 (WP_014244903.1, 267 aa)
- TruB, tRNA-U55 pseudouridine synthase TruB (COG0130; EC 5.4.99.25): BMS_RS08785 (WP_014244459.1, 314 aa)
- TruD, tRNA(Glu) U13 pseudouridine synthase TruD (COG0585; EC 5.4.99.27): BMS_RS05720 (WP_014243852.1, 343 aa)
- , Predicted subunit of tRNA(5-methylaminomethyl-2-thiouridylate) methyltransferase (COG2117): BMS_RS15545 (WP_014245777.1, 284 aa)
Not found in this genome: MiaE (COG4445), Bud32 (COG3642), Pcc1 (COG2892), Trm11 (COG1041), CCA1 (COG1746), Cgi121 (COG1617), Gcd14 (COG2519), Pus10 (COG1258), SEN2 (COG1676), SelU (COG2603), Tan1 (COG1818), Thg1 (COG4021), TiaS (COG1571), TmcA (COG1444), TmcAL (COG1323), Trl1 (COG5324), Trm4 (COG0144), Trm5 (COG2520), TrmJ (COG0565), CmoB (COG0500), TrmO (COG1720), TrmY (COG1901), Trm1 (COG1867), Trm10 (COG2419), Tyw1 (COG0731), Tyw3 (COG1590)

Pathway or system: tRNA modification.
